AGORA2 Lachnospiraceae nov ERR2221161: Lysine metabolism
Organism: Lachnospiraceae nov ERR2221161
6 reactions and 5 genes.
Reactions are grouped by the subsystem they have in other AGORA2 strains.

- LL-2,6-Diaminoheptanedioate + 2-Oxoglutarate <=> L-glutamate + Water + proton + 2,3,4,5-Tetrahydrodipicolinate in the cytoplasm. L,L-diaminopimelate aminotransferase (EC 2.6.1.83), encoded by ERR2221161.contigs.RAST.CDS.1322.
- 2-Oxoglutarate + N-Succinyl-LL-2,6-diaminoheptanedioate <=> L-glutamate + N-Succinyl-2-L-amino-6-oxoheptanedioate in the cytoplasm. succinyldiaminopimelate transaminase (EC 2.6.1.17), encoded by ERR2221161.contigs.RAST.CDS.478.
- LL-2,6-Diaminoheptanedioate <=> meso-2,6-Diaminoheptanedioate in the cytoplasm. diaminopimelate epimerase (EC 5.1.1.7), encoded by ERR2221161.contigs.RAST.CDS.2497.
- meso-2,6-Diaminoheptanedioate + proton => Carbon dioxide + L-lysine in the cytoplasm. diaminopimelate decarboxylase (EC 4.1.1.20), encoded by ERR2221161.contigs.RAST.CDS.1066.
- proton + L-lysine => 1,5-Diaminopentane + Carbon dioxide in the cytoplasm. lysine decarboxylase (EC 4.1.1.18), encoded by ERR2221161.contigs.RAST.CDS.719.
- L-2-Amino-6-oxopimelate => Water + proton + 2,3,4,5-Tetrahydrodipicolinate in the cytoplasm. L-2-Amino-6-oxopimelate conversion to 2,3,4,5-Tetrahydrodipicolinate (spontaneous), no gene assigned.

Genes: ERR2221161.contigs.RAST.CDS.1322, ERR2221161.contigs.RAST.CDS.1066, ERR2221161.contigs.RAST.CDS.2497, ERR2221161.contigs.RAST.CDS.719, ERR2221161.contigs.RAST.CDS.478